Pathway: Riboflavin metabolism - Pseudomonas piscis
KEGG pathway ppii00740
Organism: Pseudomonas piscis (Prokaryotes > Bacteria > other Gammaproteobacteria > Pseudomonas)
Derived from the reference map by orthology, which does not show that the pathway is active here.
Class: Metabolism > Metabolism of cofactors and vitamins

## Riboflavin biosynthesis, plants and bacteria, GTP => riboflavin/FMN/FAD (module M00125, complete in this genome)
(1) GTP => 2,5-Diamino-6-(5-phospho-D-ribosylamino)pyrimidin-4(3H)-one. GTP + 4 H2O <=> Formate + 2,5-Diamino-6-(5-phospho-D-ribosylamino)pyrimidin-4(3H)-one + 2 Orthophosphate (R00425, EC 3.5.4.25). Catalysed by GTP cyclohydrolase II: ribA (QL104_27930); 3,4-dihydroxy 2-butanone 4-phosphate synthase / GTP cyclohydrolase II: ribBA (QL104_27960).
(2) 2,5-Diamino-6-(5-phospho-D-ribosylamino)pyrimidin-4(3H)-one => 5-Amino-6-(5'-phosphoribosylamino)uracil. 2,5-Diamino-6-(5-phospho-D-ribosylamino)pyrimidin-4(3H)-one + H2O <=> 5-Amino-6-(5'-phosphoribosylamino)uracil + Ammonia (R03459, EC 3.5.4.26). Catalysed by diaminohydroxyphosphoribosylaminopyrimidine deaminase / 5-amino-6-(5-phosphoribosylamino)uracil reductase: ribD (QL104_27970).
(3) 5-Amino-6-(5'-phosphoribosylamino)uracil => 5-Amino-6-(5'-phospho-D-ribitylamino)uracil. 5-Amino-6-(5'-phospho-D-ribitylamino)uracil + NADP+ <=> 5-Amino-6-(5'-phosphoribosylamino)uracil + NADPH + H+ (R03458, EC 1.1.1.193). Catalysed by diaminohydroxyphosphoribosylaminopyrimidine deaminase / 5-amino-6-(5-phosphoribosylamino)uracil reductase: ribD.
(4) 5-Amino-6-(5'-phospho-D-ribitylamino)uracil => 5-Amino-6-(1-D-ribitylamino)uracil. 5-Amino-6-(5'-phospho-D-ribitylamino)uracil + H2O <=> 5-Amino-6-(1-D-ribitylamino)uracil + Orthophosphate (R07280, EC 3.1.3.104). Catalysed by FMN hydrolase / 5-amino-6-(5-phospho-D-ribitylamino)uracil phosphatase: QL104_30450.
(5) New starting compound: D-Ribulose 5-phosphate => L-3,4-Dihydroxybutan-2-one 4-phosphate. D-Ribulose 5-phosphate <=> L-3,4-Dihydroxybutan-2-one 4-phosphate + Formate (R07281, EC 4.1.99.12). Catalysed by 3,4-dihydroxy 2-butanone 4-phosphate synthase / GTP cyclohydrolase II: ribBA.
(6) 5-Amino-6-(1-D-ribitylamino)uracil + L-3,4-Dihydroxybutan-2-one 4-phosphate => 6,7-Dimethyl-8-(D-ribityl)lumazine. 5-Amino-6-(1-D-ribitylamino)uracil + L-3,4-Dihydroxybutan-2-one 4-phosphate <=> 6,7-Dimethyl-8-(D-ribityl)lumazine + 2 H2O + Orthophosphate (R04457, EC 2.5.1.78). Catalysed by 6,7-dimethyl-8-ribityllumazine synthase: QL104_23380, ribE (QL104_27955).
(7) 6,7-Dimethyl-8-(D-ribityl)lumazine => Riboflavin. 2 6,7-Dimethyl-8-(D-ribityl)lumazine <=> Riboflavin + 5-Amino-6-(1-D-ribitylamino)uracil (R00066, EC 2.5.1.9). Catalysed by riboflavin synthase: QL104_27965.
(8) Riboflavin => FMN. ATP + Riboflavin <=> ADP + FMN (R00549, EC 2.7.1.26). Catalysed by riboflavin kinase / FMN adenylyltransferase: ribF (QL104_27085).
(9) FMN => FAD. ATP + FMN <=> Diphosphate + FAD (R00161, EC 2.7.7.2). Catalysed by riboflavin kinase / FMN adenylyltransferase: ribF.

## Further reactions
  FMN => Riboflavin. FMN + H2O <=> Riboflavin + Orthophosphate (R00548, EC 3.1.3.102). Catalysed by FMN hydrolase / 5-amino-6-(5-phospho-D-ribitylamino)uracil phosphatase: QL104_30450.
  FMN => Reduced FMN. Reduced FMN + NAD+ <=> FMN + NADH + H+ (R05705, EC 1.5.1.36). Catalysed by flavin reductase (NADH): hpaC (QL104_17850).
  Reduced FMN => Dimethylbenzimidazole. Reduced FMN + Oxygen <=> Dimethylbenzimidazole + D-Erythrose 4-phosphate + H2O (R09083, EC 1.13.11.79). Catalysed by 5,6-dimethylbenzimidazole synthase: bluB (QL104_22960).
  Dimethylallyl phosphate + Reduced FMN => Prenylated FMNH2. Dimethylallyl phosphate + Reduced FMN <=> Prenylated FMNH2 + Orthophosphate (R11225, EC 2.5.1.129). Catalysed by flavin prenyltransferase: ubiX (QL104_27785).
  FMN => Reduced FMN. Reduced FMN + NADP+ <=> FMN + NADPH + H+ (R05706, EC 1.5.1.38). Catalysed by FMN reductase: msuE (QL104_21565), ssuE (QL104_30015).
  Riboflavin => Reduced riboflavin. Reduced riboflavin + NAD+ <=> Riboflavin + NADH + H+ (R09750, EC 1.5.1.36). Catalysed by flavin reductase (NADH): hpaC.
  FAD => FADH2. FADH2 + NAD+ <=> FAD + NADH + H+ (R09748, EC 1.5.1.36). Catalysed by flavin reductase (NADH): hpaC.
  Dimethylallyl diphosphate => Dimethylallyl phosphate. Dimethylallyl diphosphate + H2O <=> Dimethylallyl phosphate + Orthophosphate (R12896, EC 3.6.1.-). Catalysed by ADP-ribose diphosphatase: QL104_12965, QL104_02700.

## Modules complete in this genome
  Riboflavin biosynthesis, plants and bacteria, GTP => riboflavin/FMN/FAD (M00125)
